A KEGG organism pathway
Organism: Alexandromys fortis (reed vole) (Eukaryotes > Animals > Mammals > Rodents)
The steps and any description are KEGG's general ones. This genome's genes are matched to them by orthology.

[Genes]
126487441: elongation factor 1-alpha 1-like [K03231]
Eef1a1 (126491245): elongation factor 1-alpha 1 [K03231]
Eef1a2 (126507058): elongation factor 1-alpha 2 [K03231]
126499167: sentrin-specific protease 2-like [K03345; EC 3.4.22.68]
126499330: sentrin-specific protease 2-like [K03345; EC 3.4.22.68]
Senp2 (126504205): sentrin-specific protease 2 isoform X1 [K03345; EC 3.4.22.68]
126504583: sentrin-specific protease 2-like [K03345; EC 3.4.22.68]
Nmd3 (126504863): 60S ribosomal export protein NMD3 [K07562]
126499705: GTP-binding nuclear protein Ran [K07936]
126503633: GTP-binding nuclear protein Ran-like [K07936]
Tpr (126514197): nucleoprotein TPR [K09291]
Ube2i (126489080): ubiquitin-conjugating enzyme E2 I [K10577]
126486674: small ubiquitin-related modifier 2-like [K12160]
126487416: small ubiquitin-related modifier 3 [K12160]
126499153: small ubiquitin-related modifier 1-like isoform X1 [K12160]
Sumo3 (126500158): small ubiquitin-related modifier 3 [K12160]
Sumo2 (126500530): small ubiquitin-related modifier 2 [K12160]
126501713: small ubiquitin-related modifier 2-like [K12160]
126502207: small ubiquitin-related modifier 2-like [K12160]
126504917: small ubiquitin-related modifier 2 [K12160]
126508283: small ubiquitin-related modifier 3-like [K12160]
126511580: small ubiquitin-related modifier 1 [K12160]
Sumo1 (126511857): small ubiquitin-related modifier 1 isoform X1 [K12160]
126512897: small ubiquitin-related modifier 2-like [K12160]
126515660: small ubiquitin-related modifier 2-like [K12160]
126498931: E3 SUMO-protein ligase RanBP2 [K12172; EC 2.3.2.-]
Ddx39b (126494875): spliceosome RNA helicase DDX39B [K12812; EC 5.6.2.7]
Acin1 (126490913): apoptotic chromatin condensation inducer in the nucleus isoform X1 [K12875]
Rbm8a (126490092): RNA-binding protein 8A isoform X1 [K12876]
126491636: RNA-binding protein 8A-like [K12876]
126495039: protein mago nashi homolog 2 isoform X1 [K12877]
Magoh (126498058): protein mago nashi homolog isoform X1 [K12877]
126505499: protein mago nashi homolog [K12877]
Thoc1 (126505651): THO complex subunit 1 [K12878]
Thoc2 (126486562): THO complex subunit 2 isoform X1 [K12879]
126509606: LOW QUALITY PROTEIN: THO complex subunit 2-like [K12879]
Thoc3 (126502926): THO complex subunit 3 [K12880]
Alyref (126500335): THO complex subunit 4 [K12881]
Ncbp1 (126509931): nuclear cap-binding protein subunit 1 [K12882]
Ncbp2 (126512177): nuclear cap-binding protein subunit 2 isoform X1 [K12883]
126494157: eukaryotic initiation factor 4A-III-like [K13025; EC 5.6.2.7]
126494938: eukaryotic initiation factor 4A-III-like [K13025; EC 5.6.2.7]
126496306: eukaryotic initiation factor 4A-III-like [K13025; EC 5.6.2.7]
Eif4a3 (126500497): eukaryotic initiation factor 4A-III [K13025; EC 5.6.2.7]
Pnn (126499540): pinin [K13114]
Snupn (126486898): snurportin-1 isoform X1 [K13151]
126504540: LOW QUALITY PROTEIN: serine/arginine repetitive matrix protein 1-like [K13171]
Srrm1 (126507633): serine/arginine repetitive matrix protein 1 isoform X1 [K13171]
126499582: LOW QUALITY PROTEIN: THO complex subunit 5 homolog [K13174]
Thoc5 (126500730): THO complex subunit 5 homolog [K13174]
Thoc6 (126496843): THO complex subunit 6 homolog isoform X1 [K13175]
126507857: THO complex subunit 7 homolog [K13176]
Thoc7 (126512629): THO complex subunit 7 homolog [K13176]
126487251: LOW QUALITY PROTEIN: protein SEC13 homolog [K14004]
Sec13 (126505478): protein SEC13 homolog [K14004]
Xpot (126515654): exportin-T [K14288]
Xpo5 (126488941): exportin-5 [K14289]
Xpo1 (126500807): exportin-1 isoform X1 [K14290]
Phax (126487869): phosphorylated adapter RNA export protein [K14291]
Kpnb1 (126510249): importin subunit beta-1 [K14293]
Pym1 (126492006): partner of Y14 and mago [K14294]
Nup50 (126493162): nuclear pore complex protein Nup50 [K14295]
Nup153 (126502514): nuclear pore complex protein Nup153 isoform X1 [K14296]
Nup98 (126488826): nuclear pore complex protein Nup98-Nup96 [K14297]
Rae1 (126508035): mRNA export factor [K14298]
Seh1l (126511023): nucleoporin SEH1 isoform X1 [K14299]
126512106: nucleoporin SEH1-like [K14299]
Nup133 (126504624): nuclear pore complex protein Nup133 [K14300]
Nup107 (126515655): nuclear pore complex protein Nup107 [K14301]
Nup37 (126503807): nuclear pore complex protein Nup37 [K14302]
Nup160 (126489783): nuclear pore complex protein Nup160 [K14303]
Nup85 (126500400): nuclear pore complex protein Nup85 [K14304]
Nup43 (126513298): nuclear pore complex protein Nup43 [K14305]
Nup62 (126488193): nuclear pore complex protein Nup62 [K14306]
Nup58 (126507611): nucleoporin p58/p45 [K14307]
Nup54 (126506306): nuclear pore complex protein Nup54 [K14308]
Nup93 (126502897): nuclear pore complex protein Nup93 [K14309]
Nup205 (126505210): nuclear pore complex protein Nup205 [K14310]
Nup188 (126509362): nuclear pore complex protein Nup188 [K14311]
Nup155 (126499732): nuclear pore complex protein Nup155 [K14312]
Nup35 (126487927): nuclear pore complex protein Nup53 [K14313]
Nup210l (126516105): nuclear pore membrane glycoprotein 210-like [K14314]
Ndc1 (126497947): nucleoporin NDC1 [K14315]
Pom121l2 (126501743): POM121-like protein 2 [K14316]
Nup214 (126509445): nuclear pore complex protein Nup214 [K14317]
Nup88 (126513964): nuclear pore complex protein Nup88 [K14318]
Rangap1 (126515724): Ran GTPase-activating protein 1 [K14319]
Aaas (126491190): aladin [K14320]
Nup42 (126491145): nucleoporin-like protein 2 [K14321]
Casc3 (126510181): protein CASC3 [K14323]
Sap18 (126507608): histone deacetylase complex subunit SAP18 [K14324]
Rnps1 (126516109): RNA-binding protein with serine-rich domain 1 [K14325]
Upf1 (126491800): regulator of nonsense transcripts 1 isoform X1 [K14326; EC 5.6.2.5, 5.6.2.3]
Upf2 (126506778): regulator of nonsense transcripts 2 [K14327]
Kpna5 (126499100): importin subunit alpha-6 [K15042]
Kpna7 (126489836): importin subunit alpha-8 [K15043]
Tnpo3 (126501056): transportin-3 isoform X1 [K15436]
Cse1l (126507007): exportin-2 (importin alpha re-exporter) [K18423]
126502536: ATP-dependent RNA helicase DDX19B isoform X1 [K18655; EC 5.6.2.7]
Gle1 (126509424): nucleoporin GLE1 [K18723]
Tnpo2 (126487697): transportin-2 [K18727]
Tnpo1 (126508526): transportin-1 [K18752]
Ipo8 (126491093): importin-8 [K18755]
Ipo4 (126490870): importin-4 [K20221]
Ipo7 (126514383): importin-7 [K20223]
Ipo9 (126505023): importin-9 [K20224]
Tmem33 (126506549): transmembrane protein 33 isoform X1 [K20724]
Kpna4 (126504926): importin subunit alpha-3 [K23583]
Kpna1 (126488711): importin subunit alpha-5 [K23940]
Ahctf1 (126502026): protein ELYS [K25129]
Ipo11 (126512564): importin-11 [K25201]
Xpo4 (126507625): exportin-4 [K25203]
Xpo6 (126488236): exportin-6 [K25204]

The pathway described above: Nucleocytoplasmic transport - Alexandromys fortis (reed vole)
KEGG pathway mfot03013
Class: Genetic Information Processing > Translation
